Organism: Paraburkholderia dinghuensis. Proteins placed by automatic annotation (unreviewed entries).

Sub-pathway: (S)-ureidoglycolate from allantoate (aminidohydrolase route)
Step 1 of 1: allantoicase (EC 3.5.3.4). Genes: alc (D1Y85_07555, A0A3N6PZJ9)
  allantoate + H2O = (S)-ureidoglycolate + urea [RHEA:11016]

Not placed at a step:
Member: ureidoglycolate lyase (EC 4.3.2.3). Genes: allA (D1Y85_07560, A0A3N6NA39)
  (S)-ureidoglycolate = urea + glyoxylate [RHEA:11304]

Pathway: (S)-allantoin degradation (nitrogen metabolism) in Paraburkholderia dinghuensis.
